Beta-ketoadipate pathway in Lentzea guizhouensis

Class: Aromatic compound metabolism. Proteins placed by automatic annotation (unreviewed entries).

Sub-pathway: 5-oxo-4,5-dihydro-2-furylacetate from catechol
Step 3 of 3: muconolactone Delta-isomerase (EC 5.3.3.4). Genes: BBK82_43850 (A0A1B2I0L2)
  (S)-muconolactone = (4,5-dihydro-5-oxofuran-2-yl)-acetate [RHEA:12348]
